Pathway: Other glycan degradation - Shewanella glacialimarina
KEGG pathway sgla00511
Organism: Shewanella glacialimarina (Prokaryotes > Bacteria > other Gammaproteobacteria > Shewanella)
Derived from the reference map by orthology, which does not show that the pathway is active here.
Class: Metabolism > Glycan biosynthesis and metabolism

## Genes
* FJ709_15315: hypothetical protein [K23550; EC 3.2.1.18]
* FJ709_05110: family 20 glycosylhydrolase [K12373; EC 3.2.1.52]
